Phosphatidylinositol phosphate biosynthesis in Streptomyces cellostaticus

Class: Phospholipid metabolism. Proteins placed by automatic annotation (unreviewed entries).

Member. Genes: AQI88_12650 (A0A101NNA0)
  a CDP-1,2-diacyl-sn-glycerol + 1D-myo-inositol 3-phosphate = a 1,2-diacyl-sn-glycero-3-phospho-(1D-myo-inositol-3-phosphate) + CMP + H(+) [RHEA:60504]
  1,2-di-(9Z-octadecenoyl)-sn-glycero-3-cytidine-5'-diphosphate + 1D-myo-inositol 3-phosphate = 1,2-di-(9Z-octadecenoyl)-sn-glycero-3-phospho-(1D-myo-inositol-3-phosphate) + CMP + H(+) [RHEA:61216]
